Acetoin degradation in Micrococcus endophyticus

Class: Ketone degradation. Proteins placed by automatic annotation (unreviewed entries).

Other members. Genes: HDA33_000066 (A0A7W9MZY7)
